Organism: Mycolicibacterium hassiacum DSM 44199. Proteins placed by automatic annotation (unreviewed entries).

Member: phosphoenolpyruvate carboxykinase (GTP) (EC 4.1.1.32). Genes: pckG (C731_0201, K5B9M6)
  oxaloacetate + GTP = phosphoenolpyruvate + GDP + CO2 [RHEA:10388]
Member: fructose-bisphosphatase (EC 3.1.3.11). Genes: glpX (C731_3339, K5BJ70)
  beta-D-fructose 1,6-bisphosphate + H2O = beta-D-fructose 6-phosphate + phosphate [RHEA:11064]
Member: pyruvate, water dikinase (EC 2.7.9.2). Genes: ppsA (C731_3438, K5BAR4)
  pyruvate + ATP + H2O = phosphoenolpyruvate + AMP + phosphate + 2 H(+) [RHEA:11364]
Member: glucose-6-phosphate isomerase (EC 5.3.1.9). Genes: pgi (C731_3510, K5BDX5)
  alpha-D-glucose 6-phosphate = beta-D-fructose 6-phosphate [RHEA:11816]
Member: triose-phosphate isomerase (EC 5.3.1.1). Genes: tpiA (C731_2119, K5BG77)
  D-glyceraldehyde 3-phosphate = dihydroxyacetone phosphate [RHEA:18585]
Member: pyruvate carboxylase (EC 6.4.1.1). Genes: pyc (C731_1702, K5BK65)
  hydrogencarbonate + pyruvate + ATP = oxaloacetate + ADP + phosphate + H(+) [RHEA:20844]

Pathway: gluconeogenesis (carbohydrate biosynthesis) in Mycolicibacterium hassiacum DSM 44199.
